16bestgem Chordaria linearis: complex N-linked glycan biosynthesis (vertebrates)
Organism: Chordaria linearis
4 reactions and 12 genes.

reaction | equation | compartment | EC | gene rule | PMID
2.4.1.101-RXN | UDP-N-acetyl-α-D-glucosamine + Man5(GlcNAc)2-[protein] (isomer 5A1,2) => H+ + Man5(GlcNAc)3-[protein] + UDP | cytosol | - | (C_linearis_contig98_17143_1) or (C_linearis_contig21_5412_1) | -
GnTIV | UDP-N-acetyl-α-D-glucosamine + Man3(GlcNAc)4-[protein] => a {β-D-GlcNAc-(1→2)-[β-D-GlcNAc-(1→4)]-α-D-Man-(1→3)-[β-D-GlcNAc-(1→2)-α-D-Man-(1→6)]-β-D-Man-(1→4)-β-D-GlcNAc-(1→4)-β-D-GlcNAc}-N-Asn-[protein] + UDP + H+ | cytosol | - | (C_linearis_contig7_14478_1) or (C_linearis_contig36_9169_1) or (C_linearis_contig21_5523_1) | -
GnTV | UDP-N-acetyl-α-D-glucosamine + a {β-D-GlcNAc-(1→2)-[β-D-GlcNAc-(1→4)]-α-D-Man-(1→3)-[β-D-GlcNAc-(1→2)-α-D-Man-(1→6)]-β-D-Man-(1→4)-β-D-GlcNAc-(1→4)-β-D-GlcNAc}-N-Asn-[protein] => a {β-D-GlcNAc-(1→2)-[β-D-GlcNAc-(1→4)]-α-D-Man-(1→3)-[β-D-GlcNAc-(1→2)-[β-D-GlcNAc-(1→6)]-α-D-Man-(1→6)]-β-D-Man-(1→4)-β-D-GlcNAc-(1→4)-β-D-GlcNAc}-N-Asn-[protein] + H+ + UDP | cytosol | - | C_linearis_contig118_1762_1 | -
FucT | GDP-β-L-fucose + Man3(GlcNAc)4-[protein] => an N4-{β-D-GlcNAc-(1→2)-α-D-Man-(1→3)-[β-D-GlcNAc-(1→2)-α-D-Man-(1→6)]-β-D-Man-(1→4)-β-D-GlcNAc-(1→4)-[α-L-Fuc-(1→6)]-β-D-GlcNAc}-N-Asn-[protein] + GDP + H+ | cytosol | - | (C_linearis_contig60_13273_1) or (C_linearis_contig65_13765_1) or (C_linearis_contig15_3318_1 and C_linearis_contig15_3299_1 and C_linearis_contig15_3311_1) or (C_linearis_contig115_1641_1) or (C_linearis_contig15_3318_1 and C_linearis_contig115_1641_1 and C_linearis_contig60_13273_1 and C_linearis_contig65_13765_1 and C_linearis_contig15_3299_1 and C_linearis_contig15_3311_1) | -